Pathway: Nucleotide excision repair - Peptostreptococcaceae bacterium oral taxon 929
KEGG pathway pbq03420
Organism: Peptostreptococcaceae bacterium oral taxon 929 (Prokaryotes > Bacteria > Clostridia > unclassified Peptostreptococcaceae)
Derived from the reference map by orthology, which does not show that the pathway is active here.
Only part of this genome's gene assignments is listed here.
Class: Genetic Information Processing > Replication and repair

Nucleotide excision repair (NER) is a mechanism to recognize and repair bulky DNA damage caused by compounds, environmental carcinogens, and exposure to UV-light. In humans hereditary defects in the NER pathway are linked to at least three diseases: xeroderma pigmentosum (XP), Cockayne syndrome (CS), and trichothiodystrophy (TTD). The repair of damaged DNA involves at least 30 polypeptides within two different sub-pathways of NER known as transcription-coupled repair (TCR-NER) and global genome repair (GGR-NER). TCR refers to the expedited repair of lesions located in the actively transcribed strand of genes by RNA polymerase II (RNAP II). In GGR-NER the first step of damage recognition involves XPC-hHR23B complex together with XPE complex (in prokaryotes, uvrAB complex). The following steps of GGR-NER and TCR-NER are similar.

Genes
* C3V37_07695: DNA ligase (NAD(+)) LigA [K01972; EC 6.5.1.2]
* C3V37_00120: ATP-dependent helicase [K03657; EC 5.6.2.4]
* C3V37_06755: ATP-dependent helicase [K03657; EC 5.6.2.4]
* C3V37_07690: ATP-dependent DNA helicase PcrA [K03657; EC 5.6.2.4]
* mfd (C3V37_00530): transcription-repair coupling factor [K03723; EC 5.6.2.4]
